# Fructose and mannose metabolism - Prevotella dentalis
KEGG pathway pdt00051
Organism: Prevotella dentalis (Prokaryotes > Bacteria > Bacteroidota > Prevotella)
Projected from a reference pathway through KEGG orthologs, so not all of it need apply to this organism.
Class: Metabolism > Carbohydrate metabolism

## GDP-Man biosynthesis, Fru-6P => GDP-Man (module M01000, complete in this genome)
1) D-Fructose 6-phosphate <=> D-Mannose 6-phosphate. D-Mannose 6-phosphate <=> D-Fructose 6-phosphate (R00772, EC 5.3.1.8). Catalysed by mannose-6-phosphate isomerase: Prede_1660.
2) D-Mannose 6-phosphate <=> D-Mannose 1-phosphate (R01818, EC 5.4.2.8). Catalysed by phosphomannomutase: Prede_0474.
3) D-Mannose 1-phosphate => GDP-mannose. GTP + D-Mannose 1-phosphate <=> Diphosphate + GDP-mannose (R00885, EC 2.7.7.13). Catalysed by mannose-1-phosphate guanylyltransferase: Prede_1217, Prede_1722, Prede_1661.

## GDP-L-Fuc biosynthesis, GDP-Man => GDP-L-Fuc (module M01016, complete in this genome)
1) GDP-mannose => GDP-4-dehydro-6-deoxy-D-mannose. GDP-mannose <=> GDP-4-dehydro-6-deoxy-D-mannose + H2O (R00888, EC 4.2.1.47). Catalysed by GDPmannose 4,6-dehydratase: Prede_2125.
2) GDP-4-dehydro-6-deoxy-D-mannose => GDP-L-fucose. GDP-L-fucose + NADP+ <=> GDP-4-dehydro-6-deoxy-D-mannose + NADPH + H+ (R05692, EC 1.1.1.271). Catalysed by GDP-L-fucose synthase: Prede_2124.

## Further reactions
D-Fructose => D-Fructose 6-phosphate. ATP + D-Fructose <=> ADP + D-Fructose 6-phosphate (R00760, EC 2.7.1.4). Catalysed by fructokinase: Prede_0044, Prede_1504.
D-Fructose 6-phosphate => D-Fructose 1,6-bisphosphate. ATP + D-Fructose 6-phosphate <=> ADP + D-Fructose 1,6-bisphosphate (R00756, EC 2.7.1.11). Catalysed by 6-phosphofructokinase 1: Prede_2642.
D-Fructose 1,6-bisphosphate => D-Fructose 6-phosphate. D-Fructose 1,6-bisphosphate + H2O <=> D-Fructose 6-phosphate + Orthophosphate (R00762, EC 3.1.3.11). Catalysed by fructose-1,6-bisphosphatase III: Prede_0600.
D-Fructose 6-phosphate <=> D-Fructose 1,6-bisphosphate. Diphosphate + D-Fructose 6-phosphate <=> Orthophosphate + D-Fructose 1,6-bisphosphate (R00764, EC 2.7.1.90). Catalysed by diphosphate-dependent phosphofructokinase: Prede_1880.
D-Fructose 1,6-bisphosphate <=> D-Glyceraldehyde 3-phosphate. D-Fructose 1,6-bisphosphate <=> Glycerone phosphate + D-Glyceraldehyde 3-phosphate (R01068, EC 4.1.2.13). Catalysed by fructose-bisphosphate aldolase, class II: Prede_0276.
D-Fructose 1-phosphate <=> Glycerone phosphate + D-Glyceraldehyde (R02568, EC 4.1.2.13). Catalysed by fructose-bisphosphate aldolase, class II: Prede_0276.
Fructan => D-Fructose. Fructan(n+1) + H2O <=> D-Fructose + Fructan(n) (R00879, EC 3.2.1.80). Catalysed by fructan beta-fructosidase: Prede_0046, Prede_0047.
L-Rhamnose <=> L-Rhamnulose (R02437, EC 5.3.1.14). Catalysed by L-rhamnose isomerase: Prede_0971.
L-Rhamnulose => L-Rhamnulose 1-phosphate. ATP + L-Rhamnulose <=> ADP + L-Rhamnulose 1-phosphate (R03014, EC 2.7.1.5). Catalysed by rhamnulokinase: Prede_0972.
L-Rhamnulose 1-phosphate => (S)-Lactaldehyde + Glycerone phosphate. L-Rhamnulose 1-phosphate <=> Glycerone phosphate + (S)-Lactaldehyde (R02263, EC 4.1.2.19). Catalysed by rhamnulose-1-phosphate aldolase: Prede_0964.
alpha-D-Glucose <=> D-Fructose (R00878, EC 5.3.1.5). Catalysed by xylose isomerase: Prede_1775.
D-Allose 6-phosphate <=> D-Allulose 6-phosphate (R09030, EC 5.3.1.6). Catalysed by ribose 5-phosphate isomerase B: Prede_1739.

## Compounds on the reference map, across all species
D-Fructose 6-phosphate; D-Fructose; GDP-mannose; Glycerone phosphate; D-Glyceraldehyde 3-phosphate; D-Mannose; (S)-Lactate; L-Sorbose; alpha-D-Glucose; D-Mannose 6-phosphate; GDP-L-fucose; D-Fructose 1,6-bisphosphate; Mannitol; (S)-Lactaldehyde; Mannan; L-Rhamnose; D-Glyceraldehyde; D-Mannose 1-phosphate; D-Mannitol 1-phosphate; beta-D-Fructose 2,6-bisphosphate; D-Sorbitol; L-Rhamnulose; GDP-D-mannuronate; L-Fucose; D-Fructose 1-phosphate; Sorbitol 6-phosphate; L-Fuculose 1-phosphate; L-Rhamnulose 1-phosphate; GDP-4-dehydro-6-deoxy-D-mannose; Fructan; D-Allose; L-Fuconate; L-Fuculose; (Alginate)n; L-Rhamnonate; L-Rhamnofuranose; 1,4-beta-D-Mannan; Sorbose 1-phosphate; D-Allose 6-phosphate; GDP-6-deoxy-D-talose; L-Fucose 1-phosphate; L-Rhamnono-1,4-lactone; GDP-6-deoxy-D-mannose; beta-D-Fructose 2-phosphate; 2-Dehydro-3-deoxy-L-fuconate; 2-Dehydro-3-deoxy-L-rhamnonate; (beta-D-Mannuronate)n; Oligouronide with 4-deoxy-alpha-L-erythro-hex-4-enopyranuronosyl group; ADP-mannose; 2-(alpha-D-Mannosyl)-3-phosphoglycerate; 2-O-(alpha-D-Mannosyl)-D-glycerate; L-Fucono-1,5-lactone; D-Allulose 6-phosphate; 2,4-Diketo-3-deoxy-L-fuconate; beta-L-Fucopyranose

## Modules complete in this genome
GDP-L-Fuc biosynthesis, GDP-Man => GDP-L-Fuc (M01016)
GDP-Man biosynthesis, Fru-6P => GDP-Man (M01000)

## Related pathways
Glycolysis / Gluconeogenesis; Galactose metabolism; Ascorbate and aldarate metabolism; Amino sugar and nucleotide sugar metabolism; Pyruvate metabolism
